Regulation of seed germination and coleoptile growth under submergence and normal gravity environment

Organism: Oryza punctata
Source: Plant Reactome R-OPU-9826782; GO: gravitropism (GO:0009630)

Inferred computationally, by protein orthology, from the curated rice pathway; names of forms and residue numbers follow that pathway's proteins.

Parent pathway: Gravitropism under normal or artificial gravity environments

Steps (the source gives no order; links and order are inferred where one step's product is used by another):

Step 1. Expression of OSTCP18
Outputs: OPUNC05G20130
Compartment: nucleoplasm
Next: step 2

Step 2. Expression of OSERF66
Outputs: OPUNC03G16250
Compartment: nucleoplasm
Activated by: OPUNC05G20130
Next: step 22

Step 3. Expression of EREBP129
Outputs: EREBP129 (OPUNC01G02270)
Compartment: nucleoplasm
Next: step 8

Step 4. Expression of OSERF103
Outputs: OPUNC02G31100
Compartment: nucleoplasm
Next: step 22

Step 5. Expression of OSH1
Outputs: OPUNC03G29850
Compartment: nucleoplasm
Next: step 19

Step 6. Expression of OSH15
Outputs: OSH15 (OPUNC07G02410)
Compartment: nucleoplasm
Next: step 8

Step 7. Expression of PCF8
Outputs: PCF8 (OPUNC12G17090)
Compartment: nucleoplasm
Next: step 8

Step 8. Expression of OSH71
Outputs: OSH71 (OPUNC05G01700)
Compartment: nucleoplasm
Activated by: EREBP129 (OPUNC01G02270) | PCF8 (OPUNC12G17090) | OSH15 (OPUNC07G02410) | OSH71 (OPUNC05G01700)

Step 9. Expression of OSNAC1
Outputs: OPUNC02G19580
Compartment: nucleoplasm
Next: step 19

Step 10. Expression of OSWRKY1
Outputs: OPUNC01G09130
Compartment: nucleoplasm
Next: step 19

Step 11. Expression of OSWRKY24
Outputs: OPUNC01G34610
Compartment: nucleoplasm
Next: step 19

Step 12. Expression of OSWRKY71
Outputs: Homologues of OSWRKY71
Compartment: nucleoplasm
Where:
  Homologues of OSWRKY71 = any of OPUNC02G05430, OPUNC02G05410
Next: step 19

Step 13. Expression of OSWRKY31
Outputs: OPUNC03G15030
Compartment: nucleoplasm
Next: step 19

Step 14. Expression of OSWRKY70
Outputs: OPUNC05G17740
Compartment: nucleoplasm
Next: step 19

Step 15. Expression of OSWRKY74
Outputs: OPUNC09G05480
Compartment: nucleoplasm
Next: step 19

Step 16. Expression of RERJ1
Outputs: RERJ1 (OPUNC04G05630)
Compartment: nucleoplasm
Next: step 17

Step 17. RERJ1 homodimerization
Equation: 2 RERJ1 (OPUNC04G05630) -> RERJ1 homodimer
Compartment: nucleoplasm
Where:
  RERJ1 homodimer = complex of 2 RERJ1 (OPUNC04G05630)

Step 18. Expression of OSERF32
Outputs: OPUNC02G24210
Compartment: nucleoplasm
Next: step 19

Step 19. Expression of OSBBX6
Outputs: OPUNC02G23670
Compartment: nucleoplasm
Activated by: OPUNC02G24210 | DREB1G (OPUNC02G25480) | OPUNC03G29850 | OPUNC02G19580 | OPUNC01G09130 | OPUNC01G34610 | OPUNC03G15030 | OPUNC05G17740 | Homologues of OSWRKY71 | OPUNC09G05480 | OPUNC05G24790

Step 20. Expression of OSERF61
Outputs: OPUNC05G11600
Compartment: nucleoplasm
Next: step 22

Step 21. Expression of OSERF67
Outputs: OPUNC07G24590
Compartment: nucleoplasm
Next: step 22

Step 22. Expression of OSERF104
Outputs: OPUNC08G15760
Compartment: nucleoplasm
Activated by: OPUNC07G24590 | OPUNC08G15760 | OPUNC03G16250 | OPUNC02G31100 | OPUNC05G11600

Step 23. LAZY1-BRXL complex formation
Equation: LAZY1 (OPUNC11G11730) + OsBRXL1/4 -> LAZY1-BRXL1/4
Compartment: plasma membrane
Where:
  OsBRXL1/4 = any of OsBRXL1 (OPUNC02G26740), OsBRXL4 (OPUNC08G15210)
  LAZY1-BRXL1/4 = complex of LAZY1 (OPUNC11G11730), OsBRXL1/4
Next: step 24

Step 24. Localization of LAZY1 in the nucleus
Equation: LAZY1-BRXL1/4 [plasma membrane] -> LAZY1 (OPUNC11G11730) [nucleoplasm] + OsBRXL1/4 [cytosol]

Step 25. Expression of OsHyPRP16
Outputs: OPUNC04G22510
Compartment: nucleoplasm

Step 26. Expression of OsJMJ-C4
Outputs: OPUNC02G35390
Compartment: nucleoplasm

Step 27. Expression of DCA1
Outputs: OPUNC10G10460
Compartment: nucleoplasm

Step 28. Expression of Os01g0159300
Outputs: OPUNC01G03570
Compartment: nucleoplasm

Step 29. Expression of Os02g0646200
Outputs: OPUNC02G23670
Compartment: nucleoplasm

Step 30. Expression of Os02g0713700
Outputs: OPUNC02G27580
Compartment: nucleoplasm

Step 31. Expression of Os05g0589400
Outputs: OPUNC05G25370
Compartment: nucleoplasm

Step 32. Expression of NH5
Outputs: NH5 (OPUNC12G02330)
Compartment: nucleoplasm

Step 33. Expression of OSERF20
Outputs: OPUNC02G25450
Compartment: nucleoplasm

Step 34. Expression of OSCOL16
Outputs: OPUNC06G09650
Compartment: nucleoplasm

Step 35. Expression of OSMYB48
Outputs: OPUNC01G44650
Compartment: nucleoplasm

Step 36. Expression of OSMYB61
Outputs: OPUNC01G11600
Compartment: nucleoplasm

Step 37. Expression of OSMYB2P-1
Outputs: OPUNC05G02540
Compartment: nucleoplasm

Step 38. Expression of HSFB4A
Outputs: HSFB4A (OPUNC08G15560)
Compartment: nucleoplasm

Step 39. Expression of HOX12
Outputs: HOX12/ OsGT1 (OPUNC03G06940)
Compartment: nucleoplasm

Step 40. Expression of LAZY 1
Outputs: LAZY1 (OPUNC11G11730)
Compartment: nucleoplasm
Activated by: HSFA2D (OPUNC03G04310)

Step 41. Expression of OSMPH1
Outputs: OSMPH1 (OPUNC06G22010)
Compartment: nucleoplasm

Step 42. Expression of ILI2
Outputs: Homologues of ILI2
Compartment: nucleoplasm
Where:
  Homologues of ILI2 = any of ILI2 (OPUNC11G15850), ILI2 (OPUNC07G20090)

Step 43. Expression of OsbHLH161
Outputs: Homologues of OSbHLH161
Compartment: nucleoplasm
Where:
  Homologues of OSbHLH161 = any of OPUNC11G00650, OPUNC12G00740

Step 44. Expression of OsbHLH96
Outputs: OPUNC03G06240
Compartment: nucleoplasm

Step 45. Expression of OSEBP89
Outputs: OPUNC03G05860
Compartment: nucleoplasm

Step 46. Expression of OsYABBY6
Outputs: OsYABBY6 (OPUNC12G17340)
Compartment: nucleoplasm

Step 47. Expression of OSJAZ3
Outputs: OSJAZ3 (OPUNC08G12760)
Compartment: nucleoplasm

Step 48. Expression of Os11g0111800
Outputs: Homologues of OSbHLH161
Compartment: nucleoplasm

Participating genes (51): OPUNC01G02270, OPUNC01G03570, OPUNC01G09130, OPUNC01G11600, OPUNC01G34610, OPUNC01G44650, OPUNC02G05410, OPUNC02G05430, OPUNC02G19580, OPUNC02G23670, OPUNC02G24210, OPUNC02G25450, OPUNC02G25480, OPUNC02G26740, OPUNC02G27580, OPUNC02G31100, OPUNC02G35390, OPUNC03G04310, OPUNC03G05860, OPUNC03G06240, OPUNC03G06940, OPUNC03G15030, OPUNC03G16250, OPUNC03G29850, OPUNC04G05630, OPUNC04G22510, OPUNC05G01700, OPUNC05G02540, OPUNC05G11600, OPUNC05G17740, OPUNC05G20130, OPUNC05G24790, OPUNC05G25370, OPUNC06G09650, OPUNC06G22010, OPUNC07G02410, OPUNC07G20090, OPUNC07G24590, OPUNC08G12760, OPUNC08G15210, OPUNC08G15560, OPUNC08G15760, OPUNC09G05480, OPUNC10G10460, OPUNC11G00650, OPUNC11G11730, OPUNC11G15850, OPUNC12G00740, OPUNC12G02330, OPUNC12G17090, OPUNC12G17340